Pyrimidine salvage in Dyadobacter fermentans DSM 18053

Genome GCF_000023125.1 (Bacteroidota); 8 of 11 orthologous groups present.

- SsnA, Cytosine deaminase (COG0402; EC 3.5.4.1): DFER_RS01310 (WP_012779887.1, 451 aa), DFER_RS10820 (WP_015811673.1, 445 aa), DFER_RS29185 (WP_015811727.1, 437 aa)
- Upp, Uracil phosphoribosyltransferase (COG0035; EC 2.4.2.9): DFER_RS19310 (WP_015813329.1, 214 aa)
- PyrR, Uracil phosphoribosyltransferase (COG2065; EC 2.4.2.9): DFER_RS13220 (WP_041736438.1, 179 aa), DFER_RS23280 (WP_015814117.1, 172 aa)
- Udk, Uridine kinase (COG0572; EC 2.7.1.48): DFER_RS22635 (WP_015813988.1, 217 aa)
- NrdB, Ribonucleotide reductase beta subunit (COG0208; EC 1.17.4.1): DFER_RS16295 (WP_015812749.1, 331 aa)
- NrdA, Ribonucleotide reductase alpha subunit (COG0209; EC 1.17.4.1): DFER_RS16180 (WP_015812724.1, 814 aa), DFER_RS17555 (WP_015812991.1, 850 aa)
- Tdk, Thymidine kinase (COG1435; EC 2.7.1.21): DFER_RS21900 (WP_015813841.1, 201 aa)
- URH1, Pyrimidine-specific ribonucleoside hydrolase (COG1957; EC 3.2.2.8): DFER_RS09075 (WP_015811331.1, 328 aa), DFER_RS09750 (WP_015811456.1, 313 aa), DFER_RS21545 (WP_041736580.1, 324 aa)
Not found in this genome: Cdd (COG0295), DeoA (COG0213), Udp (COG2820)
